Protein lipoylation via endogenous pathway in Dendronalium phyllosphericum CENA369

Class: Protein modification. Proteins placed by automatic annotation (unreviewed entries).

Sub-pathway: protein N(6)-(lipoyl)lysine from octanoyl-[acyl-carrier-protein]
Step 1 of 2: lipoyl(octanoyl) transferase (EC 2.3.1.181). Genes: lipB (I8752_21635, A0A8J7IB41)
  octanoyl-[ACP] + L-lysyl-[protein] = N(6)-octanoyl-L-lysyl-[protein] + holo-[ACP] + H(+) [RHEA:17665]
Step 2 of 2: lipoyl synthase (EC 2.8.1.8). Genes: lipA (I8752_16870, A0A8J7IBB4), lipA (I8752_18660, A0A8J7LGK9)
  [[Fe-S] cluster scaffold protein carrying a second [4Fe-4S](2+) cluster] + N(6)-octanoyl-L-lysyl-[protein] + 2 oxidized [2Fe-2S]-[ferredoxin] + 2 S-adenosyl-L-methionine + 4 H(+) = [[Fe-S] cluster scaffold protein] + N(6)-[(R)-dihydrolipoyl]-L-lysyl-[protein] + 4 Fe(3+) + 2 hydrogen sulfide + 2 5'-deoxyadenosine + 2 L-methionine + 2 reduced [2Fe-2S]-[ferredoxin] [RHEA:16585]
